Pathway: Phosphotransferase system (PTS) - Alteromonas mediterranea U8
KEGG pathway amao02060
Organism: Alteromonas mediterranea U8 (Prokaryotes > Bacteria > other Gammaproteobacteria > Alteromonas)
Projected from a reference pathway through KEGG orthologs, so not all of it need apply to this organism.
Class: Environmental Information Processing > Membrane transport

The phosphoenolpyruvate (PEP)-dependent phosphotransferase system (PTS) is a major mechanism used by bacteria for uptake of carbohydrates, particularly hexoses, hexitols, and disaccharides, where the source of energy is from PEP. The PTS consists of two general components, enzyme I (EI) and histidine phosphocarrier protein (HPr), and of membrane-bound sugar specific permeases (enzymes II). Each enzyme II (EII) complex consists of one or two hydrophobic integral membrane domains (domains C and D) and two hydrophilic domains (domains A and B). EII complexes may exist as distinct proteins or as a single multidomain protein. The PTS catalyzes the uptake of carbohydrates and their conversion into their respective phosphoesters during transport. There are four successive phosphoryl transfers in the PTS. Initial autophosphorylation of EI, using PEP as a substrate, is followed by transfer of the phosphoryl group from EI to HPr. EIIA catalyzes the self-phosphoryl transfer from HPr after which the phosphoryl group is transferred to histidine or cysteine residues of EIIB. The sugar is transported through the membrane-bound EIIC and is phosphorylated by the appropriate sugar-specific EIIB.

[Interactions and regulation (reference wiring, genes placed by orthology)]
* D-Glucose is linked to I634_07520 [crr] (relation type not given).
* I634_07520 [crr] is linked to D-Glucose 6-phosphate (relation type not given).
* Maltose/D-Glucose is linked to I634_07520 [crr] (relation type not given).
* I634_07520 [crr] is linked to Maltose 6'-phosphate/D-Glucose 6-phosphate (relation type not given).
* I634_03275 [ptsP] activates I634_04145 [ptsO] by phosphorylation.
* I634_04145 [ptsO] activates I634_04155 [ptsN] by phosphorylation.
* Arbutin/Salicin/Cellobiose is linked to I634_07520 [crr] (relation type not given).
* I634_07520 [crr] is linked to Arbutin 6-phosphate/Salicin 6-phosphate/6-Phospho-beta-D-glucosyl-(1,4)-D-glucose (relation type not given).
* Nitrogen is linked to I634_04155 [ptsN] (relation type not given).
* alpha,alpha-Trehalose is linked to I634_07520 [crr] (relation type not given).
* I634_07520 [crr] is linked to alpha,alpha'-Trehalose 6-phosphate (relation type not given).
* N-Acetylmuramate is linked to I634_07520 [crr] (relation type not given).
* I634_07520 [crr] is linked to N-Acetylmuramic acid 6-phosphate (relation type not given).

[Genes]
* I634_07520: hypothetical protein [K02777; EC 2.7.1.-]
* I634_03275: phosphoenolpyruvate-protein phosphotransferase PtsP [K08484; EC 2.7.3.9]
* I634_04145: phosphocarrier protein NPR [K08485]
* I634_04155: nitrogen regulatory IIA protein [K02806; EC 2.7.1.-]
